Pathway: Glycine, serine and threonine metabolism - Flavobacterium ammoniigenes
KEGG pathway fan00260
Organism: Flavobacterium ammoniigenes (Prokaryotes > Bacteria > Bacteroidota > Flavobacterium)
Genes are placed on KEGG's reference pathway by orthology. The organism may not use every step.
Class: Metabolism > Amino acid metabolism

[Threonine biosynthesis, aspartate => homoserine => threonine (module M00018, complete in this genome)]
1. L-Aspartate => 4-Phospho-L-aspartate. ATP + L-Aspartate <=> ADP + 4-Phospho-L-aspartate (R00480, EC 2.7.2.4). Catalysed by aspartate kinase: lysC (GENT5_02910); bifunctional aspartokinase / homoserine dehydrogenase 1: thrA_1 (GENT5_08620), thrA_2 (GENT5_17520).
2. 4-Phospho-L-aspartate => L-Aspartate 4-semialdehyde. L-Aspartate 4-semialdehyde + Orthophosphate + NADP+ <=> 4-Phospho-L-aspartate + NADPH + H+ (R02291, EC 1.2.1.11). Catalysed by aspartate-semialdehyde dehydrogenase: asd (GENT5_07580).
3. L-Aspartate 4-semialdehyde <=> L-Homoserine. L-Homoserine + NAD+ <=> L-Aspartate 4-semialdehyde + NADH + H+ (R01773, EC 1.1.1.3). Catalysed by bifunctional aspartokinase / homoserine dehydrogenase 1: thrA_1, thrA_2. Alternatively: L-Homoserine + NADP+ <=> L-Aspartate 4-semialdehyde + NADPH + H+ (R01775, EC 1.1.1.3). Catalysed by bifunctional aspartokinase / homoserine dehydrogenase 1: thrA_1, thrA_2.
4. L-Homoserine => O-Phospho-L-homoserine. ATP + L-Homoserine <=> ADP + O-Phospho-L-homoserine (R01771, EC 2.7.1.39). Catalysed by homoserine kinase: thrB (GENT5_17530).
5. O-Phospho-L-homoserine => L-Threonine. O-Phospho-L-homoserine + H2O <=> L-Threonine + Orthophosphate (R01466, EC 4.2.3.1). Catalysed by threonine synthase: GENT5_17540.

[Serine biosynthesis, glycerate-3P => serine (module M00020, complete in this genome)]
1. 3-Phospho-D-glycerate <=> 3-Phosphonooxypyruvate. 3-Phospho-D-glycerate + NAD+ <=> 3-Phosphonooxypyruvate + NADH + H+ (R01513, EC 1.1.1.95). Catalysed by D-3-phosphoglycerate dehydrogenase / 2-oxoglutarate reductase: GENT5_04590, serA (GENT5_19000).
2. 3-Phosphonooxypyruvate <=> O-Phospho-L-serine. O-Phospho-L-serine + 2-Oxoglutarate <=> 3-Phosphonooxypyruvate + L-Glutamate (R04173, EC 2.6.1.52). Catalysed by phosphoserine aminotransferase: serC (GENT5_18990).
3. O-Phospho-L-serine => L-Serine. O-Phospho-L-serine + H2O <=> L-Serine + Orthophosphate (R00582, EC 3.1.3.3). Catalysed by phosphoserine phosphatase: GENT5_02040.

[Glycine cleavage system (module M00621, complete in this genome)]
1. Glycine + Lipoylprotein <=> [Protein]-S8-aminomethyldihydrolipoyllysine + CO2 (R03425, EC 1.4.4.2). Catalysed by glycine cleavage system P protein (glycine dehydrogenase): gcvP (GENT5_09430).
2. [Protein]-S8-aminomethyldihydrolipoyllysine + Tetrahydrofolate <=> Dihydrolipoylprotein + 5,10-Methylenetetrahydrofolate + Ammonia (R04125, EC 2.1.2.10). Catalysed by glycine cleavage system T protein (aminomethyltransferase): gcvT (GENT5_13820).
3. Dihydrolipoylprotein => Lipoylprotein. Dihydrolipoylprotein + NAD+ <=> Lipoylprotein + NADH + H+ (R03815, EC 1.8.1.4). Catalysed by dihydrolipoyl dehydrogenase: lpdA1 (GENT5_14510), lpdA2 (GENT5_18340).
4. From the substrate of step 2: Glycine + Tetrahydrofolate => Ammonia + 5,10-Methylenetetrahydrofolate. Glycine + Tetrahydrofolate + NAD+ <=> 5,10-Methylenetetrahydrofolate + Ammonia + CO2 + NADH + H+ (R01221, EC 1.4.1.27). Catalysed by glycine cleavage system P protein (glycine dehydrogenase): gcvP; dihydrolipoyl dehydrogenase: lpdA1, lpdA2; glycine cleavage system T protein (aminomethyltransferase): gcvT; glycine cleavage system H protein: gcvH (GENT5_02380).

[Further reactions]
- Glycine <=> L-Serine. 5,10-Methylenetetrahydrofolate + Glycine + H2O <=> Tetrahydrofolate + L-Serine (R00945, EC 2.1.2.1). Catalysed by glycine hydroxymethyltransferase: glyA (GENT5_15130).
- L-Serine => Pyruvate. L-Serine <=> Pyruvate + Ammonia (R00220, EC 4.3.1.19). Catalysed by threonine dehydratase: ilvA (GENT5_00560).
- L-Serine + L-Homocysteine => L-Cystathionine. L-Serine + L-Homocysteine <=> L-Cystathionine + H2O (R01290, EC 4.2.1.22). Catalysed by cystathionine beta-synthase: GENT5_13800.
- L-Threonine <=> Glycine. L-Threonine <=> Glycine + Acetaldehyde (R00751, EC 4.1.2.48). Catalysed by threonine aldolase: ltaE (GENT5_13760).
- Glycine <=> L-2-Amino-3-oxobutanoic acid. Acetyl-CoA + Glycine <=> CoA + L-2-Amino-3-oxobutanoic acid (R00371, EC 2.3.1.29). Catalysed by glycine C-acetyltransferase: GENT5_19260.
- Glycine <=> L-Allothreonine. L-Allothreonine <=> Glycine + Acetaldehyde (R06171, EC 4.1.2.48). Catalysed by threonine aldolase: ltaE.
- L-Allothreonine => L-2-Amino-3-oxobutanoic acid. L-Allothreonine + NADP+ <=> L-2-Amino-3-oxobutanoic acid + NADPH + H+ (R10851, EC 1.1.1.381). Catalysed by 3-hydroxy acid dehydrogenase / malonic semialdehyde reductase: GENT5_06460.
- L-Threonine => 2-Oxobutanoate. L-Threonine <=> 2-Oxobutanoate + Ammonia (R00996, EC 4.3.1.19). Catalysed by threonine dehydratase: ilvA.
- L-Serine => L-Cysteine. L-Serine + Hydrogen sulfide <=> L-Cysteine + H2O (R00891, EC 4.2.1.22). Catalysed by cystathionine beta-synthase: GENT5_13800.
- L-Serine => Phosphatidylserine. CDP-diacylglycerol + L-Serine <=> CMP + Phosphatidylserine (R01800, EC 2.7.8.8). Catalysed by CDP-diacylglycerol---serine O-phosphatidyltransferase: pssA (GENT5_10420).
- L-Serine => L-Tryptophan. L-Serine + Indoleglycerol phosphate <=> L-Tryptophan + D-Glyceraldehyde 3-phosphate + H2O (R02722, EC 4.2.1.20). Catalysed by tryptophan synthase alpha chain: trpA (GENT5_18110); tryptophan synthase beta chain: trpB (GENT5_18100).
- 2-Phospho-D-glycerate <=> 3-Phospho-D-glycerate (R01518, EC 5.4.2.12). Catalysed by 2,3-bisphosphoglycerate-independent phosphoglycerate mutase: gpmI (GENT5_01710).

[Modules complete in this genome]
- Serine biosynthesis, glycerate-3P => serine (M00020)
- Threonine biosynthesis, aspartate => homoserine => threonine (M00018)
- Glycine cleavage system (M00621)
